Other types of O-glycan biosynthesis - Aricia agestis (brown argus)
KEGG pathway aage00514
Organism: Aricia agestis (brown argus) (Eukaryotes > Animals > Insects > Lepidoptera)
Genes are placed on KEGG's reference pathway by orthology. The organism may not use every step.
Class: Metabolism > Glycan biosynthesis and metabolism

[Reactions]
* UDP-alpha-D-galactose + Procollagen 5-hydroxy-L-lysine <=> UDP + 5-(D-Galactosyloxy)-L-lysine-procollagen (R03380, EC 2.4.1.50). Catalysed by collagen beta-1,O-galactosyltransferase: Cap-d3 (121738352).
* UDP-N-acetyl-D-galactosamine + [Protein]-L-serine <=> UDP + Tn antigen (R05907, EC 2.4.1.41). Catalysed by polypeptide N-acetylgalactosaminyltransferase: Pgant9 (121733048), 121733335, Pgant7 (121739767), 121739970, Pgant5 (121735236), 121728948, 121735295, Pgant35A (121738524).
* UDP-D-galactose + Tn antigen <=> UDP + Thomsen-Friedenreich antigen (R05908, EC 2.4.1.122). Catalysed by glycoprotein-N-acetylgalactosamine 3-beta-galactosyltransferase: C1GalTA (121732856).
* Dolichyl phosphate D-mannose + [Protein]-L-serine <=> Dolichyl phosphate + G13027 (R07620, EC 2.4.1.109). Catalysed by dolichyl-phosphate-mannose-protein mannosyltransferase: twisted (121725897), rt (121727612).
* UDP-D-xylose + G13051 <=> UDP + G03532 (R09290, EC 2.4.2.42). Catalysed by UDP-D-xylose:beta-D-glucoside alpha-1,3-D-xylosyltransferase: shams (121725959).
* GDP-L-fucose + [Protein]-L-serine <=> GDP + G13052 (R09295, EC 2.4.1.221). Catalysed by peptide-O-fucosyltransferase: pofut2 (121725745), pofut1 (121732980).
* UDP-N-acetyl-D-glucosamine + G13052 <=> UDP + G13053 (R09296, EC 2.4.1.222). Catalysed by fringe: Fng (121732089).
* UDP-N-acetyl-D-glucosamine + [Protein]-L-serine <=> UDP + G12573 (R09304, EC 2.4.1.255). Catalysed by protein O-GlcNAc transferase: sxc (121733959), 121738649; EGF domain-specific O-GlcNAc transferase: Eogt (121732935).
* UDP-D-glucose + [Protein]-L-serine <=> UDP + G13051 (R09315, EC 2.4.1.376). Catalysed by EGF-domain serine glucosyl/xylosyltransferase: 121729681.
* UDP-D-glucose + G13052 <=> UDP + G10981 (R09316, EC 2.4.1.-). Catalysed by UDP-glucose:O-linked fucose beta-1,3-glucosyltransferase: 121731734.
